One subsystem of AGORA2 Veillonella montpellierensis DNF00314, a genome-scale metabolic model of Veillonella montpellierensis DNF00314, version 2.01: 19 reactions and 13 genes.

1. Acetyl Coenzyme A Synthetase, EC 6.2.1.1
   Acetate + ATP + CoA => Acetyl-CoA + AMP + Diphosphate  (cytosol)

2. Enolase, EC 4.2.1.11
   D-Glycerate 2-phosphate <=> H2O + Phosphoenolpyruvate  (cytosol)
   Genes: HMPREF0872_RS00040

3. Pyruvate Kinase, EC 2.7.1.40
   ADP + H+ + Phosphoenolpyruvate => ATP + Pyruvate  (cytosol)
   Genes: HMPREF0872_RS04890

4. L-Lactate Dehydrogenase, EC 1.1.1.27
   L-lactate + NAD+ <=> H+ + NADH + Pyruvate  (cytosol)
   Genes: HMPREF0872_RS06840

5. phosphoenolpyruvate synthase, EC 2.7.9.2
   ATP + H2O + Pyruvate => AMP + 2 H+ + Phosphoenolpyruvate + phosphate  (cytosol)
   Genes: HMPREF0872_RS02180

6. GTP:Pyruvate O2-Phosphotransferase, EC 2.7.1.40
   GDP + H+ + Phosphoenolpyruvate => GTP + Pyruvate  (cytosol)
   Genes: HMPREF0872_RS04890

7. DATP:Pyruvate O2-Phosphotransferase, EC 2.7.1.40
   dADP + H+ + Phosphoenolpyruvate => dATP + Pyruvate  (cytosol)
   Genes: HMPREF0872_RS04890

8. DATP:Pyruvate O2-Phosphotransferase, EC 2.7.1.40
   dGDP + H+ + Phosphoenolpyruvate => dGTP + Pyruvate  (cytosol)
   Genes: HMPREF0872_RS04890

9. Fructose-Bisphosphate Aldolase, EC 4.1.2.13
   D-Fructose 1,6-bisphosphate <=> Dihydroxyacetone phosphate + Glyceraldehyde 3-phosphate  (cytosol)
   Genes: HMPREF0872_RS00840

10. Triose-Phosphate Isomerase, EC 5.3.1.1
   Dihydroxyacetone phosphate <=> Glyceraldehyde 3-phosphate  (cytosol)
   Genes: HMPREF0872_RS00050

11. Glyceraldehyde-3-Phosphate Dehydrogenase, EC 1.2.1.12, 1.2.1.59
   Glyceraldehyde 3-phosphate + NAD+ + phosphate <=> 3-Phospho-D-glyceroyl phosphate + H+ + NADH  (cytosol)
   Genes: HMPREF0872_RS00060

12. Phosphoglycerate Kinase, EC 2.7.2.3
   3-Phospho-D-glycerate + ATP <=> 3-Phospho-D-glyceroyl phosphate + ADP  (cytosol)
   Genes: HMPREF0872_RS00055

13. Fructose-Bisphosphatase, EC 3.1.3.11
   D-Fructose 1,6-bisphosphate + H2O => D-Fructose 6-phosphate + phosphate  (cytosol)
   Genes: HMPREF0872_RS05540

14. beta-D-Glucose 6-phosphate ketol-isomerase, EC 5.3.1.9
   beta-D-glucose 6-phosphate <=> D-Fructose 6-phosphate  (cytosol)
   Genes: HMPREF0872_RS01345

15. Glucose-6-Phosphate Isomerase, EC 5.3.1.9
   D-Glucose 6-phosphate <=> D-Fructose 6-phosphate  (cytosol)
   Genes: HMPREF0872_RS01345

16. pyruvate dehydrogenase (dihydrolipoamide dehydrogenase), EC 1.8.1.4
   dihydrolipoamide + NAD+ => H+ + lipoamide + NADH  (cytosol)
   Genes: HMPREF0872_RS08180

17. Phosphoglycerate Mutase, EC 5.4.2.1, 5.4.2.11, 5.4.2.12
   D-Glycerate 2-phosphate <=> 3-Phospho-D-glycerate  (cytosol)
   Genes: HMPREF0872_RS00045

18. Phosphoglucomutase, EC 5.4.2.2, 5.4.2.5, 5.4.2.8
   D-Glucose 1-phosphate <=> D-Glucose 6-phosphate  (cytosol)
   Genes: HMPREF0872_RS05195

19. alpha-D-Glucose 6-phosphate ketol-isomerase, EC 5.3.1.9
   D-Glucose 6-phosphate <=> beta-D-glucose 6-phosphate  (cytosol)
   Genes: HMPREF0872_RS01345

Genes: HMPREF0872_RS00040, HMPREF0872_RS00840, HMPREF0872_RS05540, HMPREF0872_RS01345, HMPREF0872_RS00060, HMPREF0872_RS06840, HMPREF0872_RS08180, HMPREF0872_RS00055, HMPREF0872_RS00045, HMPREF0872_RS05195, HMPREF0872_RS02180, HMPREF0872_RS04890, HMPREF0872_RS00050

Subsystem: Glycolysis/gluconeogenesis